# Vitamin B6 metabolism - Rippkaea orientalis PCC 8801
KEGG pathway cyp00750
Organism: Rippkaea orientalis PCC 8801 (Prokaryotes > Bacteria > Cyanobacteriota > Rippkaea)
The steps and any description are KEGG's general ones. This genome's genes are matched to them by orthology.
Class: Metabolism > Metabolism of cofactors and vitamins

[Reactions]
- 3-Amino-2-oxopropyl phosphate => Pyridoxine phosphate. 3-Amino-2-oxopropyl phosphate + 1-Deoxy-D-xylulose 5-phosphate <=> Pyridoxine phosphate + Orthophosphate + 2 H2O (R05838, EC 2.6.99.2). Catalysed by pyridoxine 5-phosphate synthase: PCC8801_4015.
- Pyridoxine phosphate => Pyridoxal phosphate. Pyridoxine phosphate + Oxygen <=> Hydrogen peroxide + Pyridoxal phosphate (R00278, EC 1.4.3.5). Catalysed by pyridoxamine 5'-phosphate oxidase: PCC8801_0930, PCC8801_2144.
- O-Phospho-4-hydroxy-L-threonine => 4-Hydroxy-L-threonine. O-Phospho-4-hydroxy-L-threonine + H2O <=> 4-Hydroxy-L-threonine + Orthophosphate (R05086, EC 4.2.3.1). Catalysed by threonine synthase: PCC8801_1025, PCC8801_4028.
- Pyridoxine <=> Pyridoxal. Pyridoxine + NADP+ <=> Pyridoxal + NADPH + H+ (R01708, EC 1.1.1.65). Catalysed by pyridoxine 4-dehydrogenase: PCC8801_0019.
- Pyridoxine <=> Pyridoxal. Pyridoxine + Oxygen <=> Pyridoxal + Hydrogen peroxide (R01711, EC 1.4.3.5). Catalysed by pyridoxamine 5'-phosphate oxidase: PCC8801_0930, PCC8801_2144.
- Pyridoxamine phosphate => Pyridoxal phosphate. Pyridoxamine phosphate + H2O + Oxygen <=> Pyridoxal phosphate + Ammonia + Hydrogen peroxide (R00277, EC 1.4.3.5). Catalysed by pyridoxamine 5'-phosphate oxidase: PCC8801_0930, PCC8801_2144.
- Pyridoxamine <=> Pyridoxal. Pyridoxamine + H2O + Oxygen <=> Pyridoxal + Ammonia + Hydrogen peroxide (R01710, EC 1.4.3.5). Catalysed by pyridoxamine 5'-phosphate oxidase: PCC8801_0930, PCC8801_2144.
